Sphingolipid metabolism in unclassified Oscillibacter (metagenomic species pangenome msp_1251)
Subsystem of Gut microbiome atlas model msp_1251, a genome-scale metabolic model of unclassified Oscillibacter (metagenomic species pangenome msp_1251). It holds 5 reactions.
The model file names no subsystems; reactions are grouped by the subsystem or pathway that their identifiers have in BiGG, VMH, KEGG or MetaCyc, so a group may be only a fragment of its pathway.

reaction | equation | compartment | EC | gene rule | PMID
beta-D-Galactosyl-1,4-beta-D-glucosylceramide galactohydrolase | H2O + LacCer -> beta D-Galactose + Glucocerebroside | cytosol | 3.2.1.23 | - | -
D-Glucosyl-N-acylsphingosine glucohydrolase | H2O + Glucocerebroside -> D-Glucose + Ceramide | cytosol | 3.2.1.45 | - | -
Acylneuraminyl hydrolase | H2O + GM4 -> Neu5Ac + Cerebroside | cytosol | 3.2.1.18 | - | -
beta-D-Galactosyl-1,4-beta-D-glucosylceramide galactohydrolase | H2O + LacCer -> Galactose + Glucocerebroside | cytosol | 3.2.1.23 | - | -
Digalactosylceramide galactohydrolase | H2O + Digalactosylceramide -> Galactose + Cerebroside | cytosol | 3.2.1.22 | - | -